Dimethylallyl diphosphate biosynthesis in Treponema brennaborense DSM 12168

Class: Isoprenoid biosynthesis. Proteins placed by automatic annotation (unreviewed entries).

Sub-pathway: dimethylallyl diphosphate from (2E)-4-hydroxy-3-methylbutenyl diphosphate
Step 1 of 1: 4-hydroxy-3-methylbut-2-enyl diphosphate reductase (EC 1.17.7.4). Genes: ispH (Trebr_0832, F4LIU3)
  isopentenyl diphosphate + 2 oxidized [2Fe-2S]-[ferredoxin] + H2O = (2E)-4-hydroxy-3-methylbut-2-enyl diphosphate + 2 reduced [2Fe-2S]-[ferredoxin] + 2 H(+) [RHEA:24488]
  dimethylallyl diphosphate + 2 oxidized [2Fe-2S]-[ferredoxin] + H2O = (2E)-4-hydroxy-3-methylbut-2-enyl diphosphate + 2 reduced [2Fe-2S]-[ferredoxin] + 2 H(+) [RHEA:24825]
